Carbohydrate-active enzymes of one genome, by CAZy family (locus or protein name [GenBank protein]).
Glycoside Hydrolases (GH) in 22 proteins; GlycosylTransferases (GT) in 39 proteins; Carbohydrate Esterases (CE) in 2 proteins; Carbohydrate-Binding Modules (CBM) in 8 proteins

GH3 (1): CS344_09220 [AZW12175.1]
GH13 (3): CS344_11635 (TreY) [AZW15183.1]; CS344_11660 (TreS) [AZW12631.1]; CS344_11665 [AZW12632.1]
GH23 (2): CS344_06765 [AZW11728.1]; CS344_01045 [AZW10662.1]
GH23+CBM50+CBM50 (1): CS344_20930 [AZW14361.1]
GH24 (1): CS344_16830 [AZW13602.1]
GH31 (1): CS344_20335 [AZW14259.1]
GH73 (1): CS344_13065 (FlgJ) [AZW12894.1]
GH77 (1): CS344_11640 (MalQ) [AZW12627.1]
GH102 (1): CS344_22610 [AZW14680.1]
GH103 (2): CS344_16710 (MltB) [AZW13579.1]; CS344_17290 [AZW13686.1]
GH108 (1): CS344_20050 [AZW14208.1]
GHnc (3): CS344_08890 [AZW12119.1]; CS344_22060 [AZW14575.1]; CS344_12725 [AZW12826.1]
GT1 (1): CS344_02450 [AZW10930.1]
GT2 (5): CS344_16400 [AZW13518.1]; CS344_20865 [AZW14349.1]; CS344_19390 [AZW14083.1]; CS344_11315 [AZW12569.1]; CS344_08495 (PgaC) [AZW12047.1]
GT4 (16): CS344_04310 [AZW11275.1]; CS344_04320 [AZW11277.1]; CS344_00750 [AZW15064.1]; CS344_16380 [AZW15222.1]; CS344_16410 [AZW13520.1]; CS344_04330 [AZW11279.1]; CS344_23530 [AZW14856.1]; CS344_11335 (TviE) [AZW12573.1]; CS344_16395 [AZW13517.1]; CS344_04325 [AZW11278.1]; CS344_00785 [AZW10613.1]; CS344_00705 [AZW10598.1]; CS344_00770 [AZW10610.1]; CS344_00460 [AZW10550.1]; CS344_01095 [AZW10671.1]; CS344_01005 [AZW10655.1]
GT5 (1): CS344_11670 [AZW12633.1]
GT9 (2): CS344_16365 [AZW13512.1]; CS344_00810 (WaaC) [AZW10618.1]
GT19 (1): CS344_12815 [AZW12844.1]
GT28 (1): CS344_20465 (MurG) [AZW14284.1]
GT30 (1): CS344_00815 [AZW10619.1]
GT51 (4): CS344_21490 [AZW14463.1]; CS344_10490 [AZW12412.1]; CS344_15510 (PbpC) [AZW13353.1]; CS344_00380 [AZW10535.1]
GT104 (1): CS344_08870 [AZW12115.1]
GT107+GT107 (1): CS344_11360 [AZW12578.1]
GT119 (2): CS344_20470 (FtsW) [AZW14285.1]; CS344_22125 [AZW14588.1]
GT121 (1): CS344_18775 [AZW13969.1]
GTnc (2): CS344_00745 [AZW10606.1]; CS344_00680 [AZW10593.1]
CE4+GH153 (1): CS344_08500 (PgaB) [AZW12048.1]
CE11 (1): CS344_20435 [AZW14278.1]
CBM48+GH13 (3): CS344_11645 (TreZ) [AZW12628.1]; CS344_11650 (GlgX) [AZW12629.1]; CS344_11655 [AZW12630.1]
CBM50 (4): CS344_02545 [AZW10943.1]; CS344_06355 [AZW11654.1]; CS344_10885 [AZW12487.1]; CS344_00115 [AZW10483.1]

This is Bordetella bronchiseptica D448.